Lipopolysaccharide biosynthesis in Seongchinamella unica

Class: Bacterial outer membrane biogenesis. Proteins placed by automatic annotation (unreviewed entries).

Member: 3-deoxy-8-phosphooctulonate synthase (EC 2.5.1.55). Genes: kdsA (E2F43_08635, A0A4R5LS93)
  D-arabinose 5-phosphate + phosphoenolpyruvate + H2O = 3-deoxy-alpha-D-manno-2-octulosonate-8-phosphate + phosphate [RHEA:14053]
